Pathway: Inositol phosphate metabolism - Pseudomonas canadensis
KEGG pathway pcaa00562
Organism: Pseudomonas canadensis (Prokaryotes > Bacteria > other Gammaproteobacteria > Pseudomonas)
Projected from a reference pathway through KEGG orthologs, so not all of it need apply to this organism.
Class: Metabolism > Carbohydrate metabolism

[Reactions]
- 1D-myo-Inositol 3-phosphate => myo-Inositol. 1D-myo-Inositol 3-phosphate + H2O <=> myo-Inositol + Orthophosphate (R01187, EC 3.1.3.25). Catalysed by myo-inositol-1(or 4)-monophosphatase: suhB (V6L78_09085).
- Inositol 1-phosphate => myo-Inositol. Inositol 1-phosphate + H2O <=> myo-Inositol + Orthophosphate (R01185, EC 3.1.3.25). Catalysed by myo-inositol-1(or 4)-monophosphatase: suhB.
- myo-Inositol <=> 2,4,6/3,5-Pentahydroxycyclohexanone. myo-Inositol + NAD+ <=> 2,4,6/3,5-Pentahydroxycyclohexanone + NADH + H+ (R01183, EC 1.1.1.18). Catalysed by myo-inositol 2-dehydrogenase / D-chiro-inositol 1-dehydrogenase: V6L78_21650.
- 2,4,6/3,5-Pentahydroxycyclohexanone <=> 3D-3,5/4-Trihydroxycyclohexane-1,2-dione. 2,4,6/3,5-Pentahydroxycyclohexanone <=> 3D-3,5/4-Trihydroxycyclohexane-1,2-dione + H2O (R02782, EC 4.2.1.44). Catalysed by inosose dehydratase: iolE (V6L78_21670).
- 3D-3,5/4-Trihydroxycyclohexane-1,2-dione => 5-Deoxy-D-glucuronate. 3D-3,5/4-Trihydroxycyclohexane-1,2-dione + H2O <=> 5-Deoxy-D-glucuronate (R08603, EC 3.7.1.22). Catalysed by 3D-(3,5/4)-trihydroxycyclohexane-1,2-dione acylhydrolase (decyclizing): iolD (V6L78_21655).
- 5-Deoxy-D-glucuronate <=> 2-Deoxy-5-keto-D-gluconic acid (R08503, EC 5.3.1.30). Catalysed by 5-deoxy-glucuronate isomerase: iolB (V6L78_21665).
- 2-Deoxy-5-keto-D-gluconic acid => 2-Deoxy-5-keto-D-gluconic acid 6-phosphate. 2-Deoxy-5-keto-D-gluconic acid + ATP <=> 2-Deoxy-5-keto-D-gluconic acid 6-phosphate + ADP (R05661, EC 2.7.1.92). Catalysed by 5-dehydro-2-deoxygluconokinase: iolC (V6L78_21675).
- 3-Oxopropanoate => Acetyl-CoA. 3-Oxopropanoate + CoA + NAD+ <=> Acetyl-CoA + CO2 + NADH + H+ (R00705, EC 1.2.1.18, 1.2.1.27). Catalysed by malonate-semialdehyde dehydrogenase (acetylating) / methylmalonate-semialdehyde dehydrogenase: V6L78_00030, V6L78_08500, V6L78_22750.
- 3-Oxopropanoate => Acetyl-CoA. 3-Oxopropanoate + CoA + NADP+ <=> Acetyl-CoA + CO2 + NADPH + H+ (R00706, EC 1.2.1.18). Catalysed by malonate-semialdehyde dehydrogenase (acetylating) / methylmalonate-semialdehyde dehydrogenase: V6L78_00030, V6L78_08500, V6L78_22750.
- Glycerone phosphate => D-Glyceraldehyde 3-phosphate. D-Glyceraldehyde 3-phosphate <=> Glycerone phosphate (R01015, EC 5.3.1.1). Catalysed by triosephosphate isomerase (TIM): tpiA (V6L78_08215).
- myo-Inositol 4-phosphate => myo-Inositol. myo-Inositol 4-phosphate + H2O <=> myo-Inositol + Orthophosphate (R01186, EC 3.1.3.25). Catalysed by myo-inositol-1(or 4)-monophosphatase: suhB.
- Phytic acid => D-myo-Inositol 1,2,4,5,6-pentakisphosphate. Phytic acid + H2O <=> D-myo-Inositol 1,2,4,5,6-pentakisphosphate + Orthophosphate (R03371, EC 3.1.3.8). Catalysed by 3-phytase: V6L78_16440.
- 1D-chiro-Inositol <=> 1-Keto-D-chiro-inositol. 1D-chiro-Inositol + NAD+ <=> 1-Keto-D-chiro-inositol + NADH + H+ (R09951, EC 1.1.1.369). Catalysed by myo-inositol 2-dehydrogenase / D-chiro-inositol 1-dehydrogenase: V6L78_21650.
- 1-Keto-D-chiro-inositol <=> 2,4,6/3,5-Pentahydroxycyclohexanone (R09952, EC 5.3.99.11). Catalysed by 2-keto-myo-inositol isomerase: V6L78_21660.
